# Paenibacillus thiaminolyticus SY20

Carbohydrate-active enzymes of this genome, by CAZy family (locus or protein name [GenBank protein]).
Taxonomy ID: 49283
Lineage: cellular organisms; Bacteria; Bacillati; Bacillota; Bacilli; Caryophanales; Paenibacillaceae; Paenibacillus
Glycoside Hydrolases (GH) in 75 proteins; GlycosylTransferases (GT) in 72 proteins; Polysaccharide Lyases (PL) in 4 proteins; Carbohydrate Esterases (CE) in 12 proteins; Auxiliary Activitys (AA) in 4 proteins; Carbohydrate-Binding Modules (CBM) in 22 proteins

GH1 (1): NDS46_20435 [WCF06702.1]
GH2 (4): NDS46_03215 [WCF08937.1]; NDS46_10340 [WCF10211.1]; NDS46_28545 (EbgA) [WCF08160.1]; NDS46_21015 [WCF06807.1]
GH3 (7): NDS46_18745 (NagZ) [WCF06386.1]; NDS46_17515 [WCF06158.1]; NDS46_13890 [WCF10864.1]; NDS46_25280 [WCF07581.1]; NDS46_03915 [WCF09067.1]; NDS46_01575 [WCF08639.1]; NDS46_13885 [WCF10863.1]
GH4 (3): NDS46_19085 [WCF06452.1]; NDS46_21205 [WCF06843.1]; NDS46_11350 [WCF10397.1]
GH8 (1): NDS46_11555 [WCF10434.1]
GH13 (3): NDS46_03200 [WCF08934.1]; NDS46_23215 (TreC) [WCF07216.1]; NDS46_02555 [WCF08816.1]
GH15 (1): NDS46_22740 [WCF07126.1]
GH18 (6): NDS46_19755 [WCF06578.1]; NDS46_24860 [WCF07505.1]; NDS46_05400 [WCF09334.1]; NDS46_03580 [WCF09002.1]; NDS46_11830 [WCF10483.1]; NDS46_06115 [WCF09468.1]
GH18+GH18+CBM5 (1): NDS46_14395 [WCF10957.1]
GH20 (1): NDS46_28140 [WCF08085.1]
GH23 (3): NDS46_18120 [WCF06273.1]; NDS46_30720 [WCF11720.1]; NDS46_21240 [WCF06849.1]
GH29 (4): NDS46_15130 [WCF05728.1]; NDS46_19555 [WCF06541.1]; NDS46_10565 [WCF10254.1]; NDS46_24390 [WCF07423.1]
GH29+CBMnc (1): NDS46_20090 [WCF11254.1]
GH31 (1): NDS46_01135 [WCF08557.1]
GH35 (1): NDS46_02635 [WCF11043.1]
GH38 (2): NDS46_11355 [WCF10398.1]; NDS46_27810 [WCF08021.1]
GH39 (3): NDS46_25270 [WCF07580.1]; NDS46_13875 [WCF10861.1]; NDS46_11275 (fragment) [WCF10382.1]
GH43 (1): NDS46_10345 [WCF10212.1]
GH46 (1): NDS46_08645 [WCF09904.1]
GH57+GT4 (1): NDS46_22730 [WCF07124.1]
GH63 (1): NDS46_10055 [WCF10159.1]
GH65 (2): NDS46_01540 [WCF08632.1]; NDS46_23175 [WCF07208.1]
GH85 (1): NDS46_11495 [WCF10423.1]
GH88 (2): NDS46_19065 [WCF06448.1]; NDS46_20055 [WCF06635.1]
GH92 (1): NDS46_11870 [WCF10490.1]
GH94 (1): NDS46_03920 [WCF09068.1]
GH95 (3): NDS46_12395 [WCF10585.1]; NDS46_20075 [WCF06638.1]; NDS46_00400 [WCF08446.1]
GH112 (1): NDS46_20035 (GnpA) [WCF06632.1]
GH123 (2): NDS46_02640 [WCF08830.1]; NDS46_21720 [WCF06937.1]
GH125 (2): NDS46_07040 [WCF09622.1]; NDS46_27815 [WCF08022.1]
GH130 (2): NDS46_01860 [WCF08690.1]; NDS46_03210 [WCF08936.1]
GH133 (1): NDS46_12845 [WCF10674.1]
GH151 (1): NDS46_07770 [WCF09746.1]
GH154 (1): NDS46_20060 [WCF06636.1]
GH171 (1): NDS46_23615 [WCF11294.1]
GH176 (1): NDS46_01580 [WCF11029.1]
GH179 (1): NDS46_27920 [WCF08042.1]
GHnc (1): NDS46_04330 [WCF09140.1]
GT1 (3): NDS46_14885 [WCF05685.1]; NDS46_04355 [WCF09145.1]; NDS46_28210 [WCF08098.1]
GT2 (22): NDS46_14635 [WCF05640.1]; NDS46_14700 [WCF05652.1]; NDS46_14640 [WCF05641.1]; NDS46_14710 [WCF05654.1]; NDS46_14745 [WCF05661.1]; NDS46_16605 (fragment) [WCF05990.1]; NDS46_14695 [WCF05651.1]; NDS46_14715 [WCF05655.1]; NDS46_03060 [WCF08910.1]; NDS46_07225 [WCF09658.1]; NDS46_26955 [WCF07866.1]; NDS46_27325 [WCF07931.1]; NDS46_05390 [WCF09332.1]; NDS46_13735 (fragment) [WCF10836.1]; NDS46_23030 [WCF07184.1]; NDS46_07205 [WCF09654.1]; NDS46_01945 [WCF08706.1]; NDS46_07210 [WCF09655.1]; NDS46_05880 [WCF09425.1]; NDS46_26920 [WCF07859.1]; NDS46_26925 [WCF07860.1]; NDS46_22835 [WCF07145.1]
GT2+GT2 (1): NDS46_14740 (fragment) [WCF05660.1]
GT2+GT4 (1): NDS46_22855 [WCF07149.1]
GT4 (16): NDS46_17645 (BshA) [WCF06182.1]; NDS46_19835 [WCF06593.1]; NDS46_19845 [WCF06595.1]; NDS46_07195 [WCF09652.1]; NDS46_26980 [WCF07871.1]; NDS46_22800 (fragment) [WCF07138.1]; NDS46_01940 [WCF08705.1]; NDS46_22795 [WCF07137.1]; NDS46_22830 (fragment) [WCF07144.1]; NDS46_11790 [WCF10476.1]; NDS46_01980 [WCF08713.1]; NDS46_20725 [WCF06754.1]; NDS46_22840 (fragment) [WCF07146.1]; NDS46_01935 [WCF08704.1]; NDS46_07245 [WCF09659.1]; NDS46_22790 [WCF07136.1]
GT26 (2): NDS46_27485 [WCF11350.1]; NDS46_23555 (fragment) [WCF07277.1]
GT28 (7): NDS46_15315 [WCF05764.1]; NDS46_23040 [WCF07186.1]; NDS46_14125 [WCF10907.1]; NDS46_25060 [WCF07542.1]; NDS46_09470 (MurG) [WCF11125.1]; NDS46_14485 [WCF10975.1]; NDS46_28775 [WCF08202.1]
GT32 (1): NDS46_01955 [WCF08708.1]
GT51 (4): NDS46_17275 [WCF06113.1]; NDS46_04130 [WCF09103.1]; NDS46_00670 [WCF08486.1]; NDS46_09805 [WCF10114.1]
GT108 (1): NDS46_03205 [WCF08935.1]
GT119 (7): NDS46_24910 (FtsW) [WCF07514.1]; NDS46_22190 [WCF07025.1]; NDS46_09860 (FtsW) [WCF10125.1]; NDS46_24905 [WCF11316.1]; NDS46_09465 (SpovE) [WCF10057.1]; NDS46_11780 [WCF10474.1]; NDS46_07610 [WCF09727.1]
GT122 (1): NDS46_01950 [WCF08707.1]
GTnc (2): NDS46_26985 [WCF07872.1]; NDS46_27300 [WCF07926.1]
GTnc+GT2 (1): NDS46_26990 [WCF07873.1]
PL8+CBM96 (1): NDS46_04215 [WCF09118.1]
PL31 (2): NDS46_19610 (fragment) [WCF06549.1]; NDS46_19605 (fragment) [WCF06548.1]
CE4 (10): NDS46_16905 [WCF06044.1]; NDS46_19525 (PdaA) [WCF06535.1]; NDS46_25390 [WCF07603.1]; NDS46_03770 [WCF09039.1]; NDS46_21625 [WCF06921.1]; NDS46_07795 [WCF09748.1]; NDS46_10960 [WCF10328.1]; NDS46_25930 [WCF07703.1]; NDS46_26445 (PdaB) [WCF07774.1]; NDS46_08220 [WCF09825.1]
CE9 (1): NDS46_07290 (NagA) [WCF09668.1]
CE14 (1): NDS46_17650 (Bshb1) [WCF06183.1]
AA10+CBM12 (2): NDS46_16525 [WCF05976.1]; NDS46_13850 [WCF11184.1]
AA10+CBM5 (2): NDS46_05620 [WCF09376.1]; NDS46_22065 [WCF07001.1]
CBM12 (1): NDS46_04320 [WCF09138.1]
CBM12+GH18+CBM12+GH18 (1): NDS46_06860 [WCF09588.1]
CBM13 (2): NDS46_13195 [WCF10737.1]; NDS46_13175 [WCF10733.1]
CBM20 (1): NDS46_26875 (fragment) [WCF07851.1]
CBM32+GH20+CBM32 (1): NDS46_22075 [WCF07003.1]
CBM32+GH85 (1): NDS46_25450 [WCF07614.1]
CBM34+GH13 (1): NDS46_02535 [WCF08812.1]
CBM50 (5): NDS46_17185 [WCF06096.1]; NDS46_16910 [WCF06045.1]; NDS46_22490 [WCF07078.1]; NDS46_22575 [WCF07095.1]; NDS46_29490 [WCF08335.1]
CBM50+CBM50 (1): NDS46_07705 [WCF09744.1]
CBM70+PL8 (1): NDS46_20095 [WCF06641.1]